L-alanine degradation via dehydrogenase pathway in Micrococcus flavus

Class: Amino-acid degradation. Proteins placed by automatic annotation (unreviewed entries).

Sub-pathway: NH(3) and pyruvate from L-alanine
Step 1 of 1: alanine dehydrogenase (EC 1.4.1.1). Genes: BJ976_000246 (A0A4Y8X2N6)
  L-alanine + NAD(+) + H2O = pyruvate + NH4(+) + NADH + H(+) [RHEA:18405]
